Organism: Novosphingobium aromaticivorans DSM 12444. Proteins placed by automatic annotation (unreviewed entries).

Sub-pathway: chorismate from D-erythrose 4-phosphate and phosphoenolpyruvate
Step 2 of 7: 3-dehydroquinate synthase (EC 4.2.3.4). Genes: aroB (Saro_1899, Q2G734)
  7-phospho-2-dehydro-3-deoxy-D-arabino-heptonate = 3-dehydroquinate + phosphate [RHEA:21968]
Step 3 of 7: 3-dehydroquinate dehydratase (EC 4.2.1.10). Genes: aroQ (Saro_2077, Q2G6K7)
  3-dehydroquinate = 3-dehydroshikimate + H2O [RHEA:21096]
Step 4 of 7: shikimate dehydrogenase (NADP(+)) (EC 1.1.1.25). Genes: aroE (Saro_1590, Q2G7Z3), aroE (Saro_0115, Q2GC59)
  shikimate + NADP(+) = 3-dehydroshikimate + NADPH + H(+) [RHEA:17737]

Pathway: chorismate biosynthesis (metabolic intermediate biosynthesis) in Novosphingobium aromaticivorans DSM 12444.
